PpGpp biosynthesis in Zophobihabitans entericus

Class: Purine metabolism. Proteins placed by automatic annotation (unreviewed entries).

Sub-pathway: ppGpp from GDP
Step 1 of 1: guanosine-3',5'-bis(diphosphate) 3'-diphosphatase (EC 3.1.7.2). Genes: spoT (IPMB12_07455, A0A6G9IBD3)
  guanosine 3',5'-bis(diphosphate) + H2O = GDP + diphosphate + H(+) [RHEA:14253]
